Pathway: Streptomycin biosynthesis - Streptomyces anulatus
KEGG pathway sanl00521
Organism: Streptomyces anulatus (Prokaryotes > Bacteria > Actinomycetota > Streptomyces)
Genes are placed on KEGG's reference pathway by orthology. The organism may not use every step.
Only part of this genome's gene assignments is listed here.
Class: Metabolism > Biosynthesis of other secondary metabolites

[dTDP-L-Rha biosynthesis, Glc-1P => dTDP-L-Rha (module M00793, partly present)]
(1) D-Glucose 1-phosphate => dTDP-glucose. dTTP + D-Glucose 1-phosphate <=> Diphosphate + dTDP-glucose (R02328, EC 2.7.7.24). Catalysed by glucose-1-phosphate thymidylyltransferase: KZO11_24450, rfbA (KZO11_29600).
(2) dTDP-glucose => dTDP-4-oxo-6-deoxy-D-glucose. dTDP-glucose <=> dTDP-4-oxo-6-deoxy-D-glucose + H2O (R06513, EC 4.2.1.46). Catalysed by dTDP-glucose 4,6-dehydratase: rfbB (KZO11_24445), rfbB (KZO11_29535).
(3) dTDP-4-oxo-6-deoxy-D-glucose => dTDP-4-dehydro-beta-L-rhamnose. Reaction R06514.
(4) dTDP-4-dehydro-beta-L-rhamnose => dTDP-L-rhamnose. Reaction R02777.

[Further reactions]
D-Glucose 1-phosphate <=> D-Glucose 6-phosphate (R08639, EC 5.4.2.2). Catalysed by phosphoglucomutase: pgm (KZO11_01075).
D-Glucose 6-phosphate <=> 1D-myo-Inositol 3-phosphate (R07324, EC 5.5.1.4). Catalysed by myo-inositol-1-phosphate synthase: KZO11_18020, KZO11_31945, KZO11_35700.
1D-myo-Inositol 3-phosphate => myo-Inositol. 1D-myo-Inositol 3-phosphate + H2O <=> myo-Inositol + Orthophosphate (R01187, EC 3.1.3.25). Catalysed by myo-inositol-1(or 4)-monophosphatase: KZO11_09390, KZO11_28750.
myo-Inositol => 2,4,6/3,5-Pentahydroxycyclohexanone. myo-Inositol + NAD+ <=> 2,4,6/3,5-Pentahydroxycyclohexanone + NADH + H+ (R01183, EC 1.1.1.18). Catalysed by myo-inositol 2-dehydrogenase / D-chiro-inositol 1-dehydrogenase: KZO11_30980.
D-Glucose => D-Glucose 6-phosphate. ATP + D-Glucose <=> ADP + D-Glucose 6-phosphate (R00299, EC 2.7.1.2). Catalysed by glucokinase: KZO11_02230, KZO11_02835, KZO11_08195, KZO11_15660, KZO11_31005.
